Pathway: Motor proteins - Saccoglossus kowalevskii (acorn worm)
KEGG pathway sko04814
Organism: Saccoglossus kowalevskii (acorn worm) (Eukaryotes > Animals > other Deuterostomes > Hemichordates)
Derived from the reference map by orthology, which does not show that the pathway is active here.
Class: Cellular Processes > Cell motility

Genes:
* 100375810: cytoplasmic dynein 2 heavy chain 1-like [K10414]
* 102801276: uncharacterized LOC102801276 [K10415]
* 100373816: cytoplasmic dynein 1 light intermediate chain 2-like [K10416]
* 100372607: cytoplasmic dynein 2 light intermediate chain 1-like [K10417]
* 100370139: dynein light chain roadblock-type 2-like [K10419]
* 100377007: dynein light chain roadblock-type 2-like [K10419]
* 100370790: dynein light chain Tctex-type 1-like [K10420]
* 102802936: tctex1 domain-containing protein 1-B-like [K25420]
* 100371960: tctex1 domain-containing protein 1-B-like [K25421]
* DNAH6 (100370243): dynein, axonemal, heavy chain 6 [K10408]
* 100370810: dynein heavy chain 5, axonemal-like [K10408]
* 100372438: dynein beta chain, ciliary-like [K10408]
* 100372460: dynein heavy chain 7, axonemal-like [K10408]
* DNAH5 (100373093): dynein, axonemal, heavy chain 5 [K10408]
* 100374422: dynein heavy chain 10, axonemal-like [K10408]
* 100376712: dynein heavy chain 2, axonemal-like [K10408]
* 100377990: dynein heavy chain 1, axonemal-like [K10408]
* 100378331: dynein heavy chain 3, axonemal-like [K10408]
* 100378746: dynein heavy chain 8, axonemal-like [K10408]
* DNAH12 (100378909): dynein, axonemal, heavy chain 12 [K10408]
* 100368022: dynein intermediate chain 2, ciliary-like [K10409]
* 100378071: dynein intermediate chain 3, ciliary-like [K11143]
* 100372439: WD repeat-containing protein 63-like [K24722]
* 100373356: WD repeat-containing protein 78-like [K24723]
* 100375505: 33 kDa inner dynein arm light chain, axonemal-like [K10410]
* 100373602: dynein light chain 1, axonemal-like [K10411]
* 100374661: dynein light chain 1, axonemal-like [K10411]
* 100375307: dynein light chain 4, axonemal-like [K10412]
* 100373853: dynactin subunit 1-like [K04648]
* 100375464: dynactin subunit 2-like [K10424]
* 100366786: dynactin subunit 3-like [K10425]
* 102806278: dynactin subunit 4-like [K10426]
* 100368800: dynactin subunit 5-like [K10427]
* 100370065: dynactin subunit 6-like [K10428]
* ACTR1B (100372787): ARP1 actin-related protein 1 homolog B, centractin beta (yeast) [K16575]
* 100377286: F-actin-capping protein subunit alpha-1-like [K10364]
* 100376634: F-actin-capping protein subunit beta-like [K10365]
* 100367615: bicaudal D-related protein 1-like [K16756]
* 100370829: protein Hook homolog 3-like [K16536]
* 100366892: tubulin alpha-1A chain-like [K07374]
* 100368554: tubulin alpha-1A chain-like [K07374]
* 100368579: alpha tubulin-like [K07374]
* 100369668: tubulin alpha-2/alpha-4 chain-like [K07374]
* 100369818: tubulin alpha-1A chain-like [K07374]
* 100369964: tubulin alpha-1B chain-like [K07374]
* 100370108: tubulin alpha-1D chain-like [K07374]
* 100370993: tubulin alpha-1A chain-like [K07374]
* 100371327: tubulin alpha-1A chain-like [K07374]
* 100372293: tubulin alpha-1A chain-like [K07374]
* 100373009: alpha tubulin [K07374]
* 100373391: tubulin alpha-1 chain-like [K07374]
* 100375609: tubulin alpha-1A chain-like [K07374]
* 100376878: tubulin alpha-3 chain-like [K07374]
* 100377812: tubulin alpha-1D chain-like [K07374]
* 100378554: tubulin alpha chain-like [K07374]
* 100378731: tubulin alpha-1A chain-like [K07374]
* 100378852: tubulin alpha-1A chain-like [K07374]
* 100379000: tubulin alpha-1A chain-like [K07374]
* 100366486: tubulin beta chain-like [K07375]
* 100366884: tubulin beta chain-like [K07375]
* 100367715: tubulin, beta 2C-like [K07375]
* 100372499: tubulin, beta, 2-like [K07375]
* 100374551: tubulin beta-4B chain-like [K07375]
* TUBB2C (100377572): tubulin, beta 2C [K07375]
* 100378447: tubulin beta chain-like [K07375]
* 100378597: tubulin beta chain-like [K07375]
* 100378745: tubulin beta chain-like [K07375]
* 100378826: tubulin beta chain-like [K07375]
* 100378890: tubulin beta chain-like [K07375]
* 100370247: tubulin gamma-1 chain-like [K10389]
* 100378272: tubulin delta chain-like [K10390]
* 102806359: tubulin delta chain-like [K10390]
* 100374494: tubulin epsilon chain-like [K10391]
* KIF5B (100377709): kinesin family member 5B [K10396; EC 5.6.1.3]
* 100374520: kinesin light chain-like [K10407]
* KIF3A (100372532): kinesin family member 3A [K10394]
* 100371756: kinesin-associated protein 3-like [K25388]
* 100377381: kinesin-like protein KIF17-like [K20198]
* 100366906: kinesin-like protein KIF28P-like [K10392]
* 100377533: kinesin-like protein KIF1A-like [K10392]
* 100375782: kinesin-like protein KIF13A-like [K17914]
* 100371468: kinesin-like protein KIF14-like [K17915]
* KIF16B (100375963): kinesin family member 16B [K17916]
* 100376433: chromosome-associated kinesin KIF4-like [K10395]
* 100377165: kinesin-like protein KIF21A-like [K24185]
* 100373898: kinesin-like protein KIF27-like [K24186]
* 100369687: centromere-associated protein E-like [K11498]
* 100369617: kinesin-like protein KIF18A-like [K10401]
* 100378372: kinesin-like protein KIF19-like [K26157]
* 100370673: kinesin-like protein KIF9-like [K10397]
* 100372958: kinesin-like protein KIF6-like [K10397]
* 100372483: kinesin-like protein KIF22-B-like [K10403]
* 100377557: kinesin-like protein KIF26B-like [K10404]
* 102807359: kinesin-like protein KIF12-like [K10399]
* 100377546: kinesin-like protein KIF15-like [K10400]
* 100373619: kinesin-like protein KIF2A-like [K10393]
* 102803413: kinesin-like protein KIF24-like [K10393]
* 100374337: kinesin-like protein klpA-like [K10405; EC 5.6.1.4]
* 100375065: kinesin-like protein KIFC3-like [K10406]
* 102805304: kinesin-like protein klp-3-like [K10406]
* 100378155: uncharacterized LOC100378155 [K18627]
* 100367687: unconventional myosin-Ie-like [K10356]
* 100371419: unconventional myosin-Id-like [K10356]
* 100374351: unconventional myosin-Ib-like [K10356]
* 100376087: myosin-IIIa-like [K08834; EC 2.7.11.1]
* 102806841: unconventional myosin-Vb-like [K10357]
* 100374458: unconventional myosin-VI-like [K10358]
* 100366514: myosin-VIIa-like [K10359]
* 102808909: unconventional myosin-XVI-like [K17481]
* MYO18A (100374081): myosin XVIIIA [K10362]
* 100372092: unconventional myosin-XIX-like [K25838]
* 100313659: myosin heavy chain protein [K17751]
* 100378602: myosin-10-like [K10352]
* 100313658: myosin alkali light chain [K05738]
* 100368534: myosin-2 essential light chain-like [K12751]
* 100371805: myosin regulatory light chain 2, smooth muscle major isoform-like [K12757]
* 100372342: myosin regulatory light polypeptide 9-like [K12757]
* act1 (100303600): actin 1 [K05692]
* act2 (100303601): actin 2 [K05692]
* 100377057: actin, cytoplasmic A3a-like [K05692]
* 100378690: actin-2-like [K05692]
* 102800667: actin-1-like [K05692]
* 102803182: actin, cytoplasmic-like [K05692]
* 102803405: actin, cytoplasmic-like [K05692]
* 102806284: kinesin-like protein KIFC3-like
